A KEGG organism pathway
Organism: Kwoniella shandongensis (Eukaryotes > Fungi > Basidiomycetes > Tremellomycetes)
Derived from the reference map by orthology, which does not show that the pathway is active here.
Only part of this genome's gene assignments is listed here.

[Interactions and regulation (reference wiring, genes placed by orthology)]
- 3',5'-Cyclic AMP activates CI109_101587/CI109_103954.
- CI109_103005 activates CI109_103605.

[Genes]
- CI109_101587 (43586583): protein kinase A [K04345; EC 2.7.11.11]
- CI109_103954 (43590883): protein kinase A [K04345; EC 2.7.11.11]
- CI109_103605 (43586004): Ras homolog gene family, member A [K04513]
- CI109_103005 (43585493): guanine nucleotide-binding protein G(I)/G(S)/G(T) subunit beta-1 [K04536]
- CI109_101744 (43586434): guanine nucleotide-binding protein G(i) subunit alpha [K04630]
- CI109_101398 (43590391): guanine nucleotide-binding protein G(i) subunit alpha [K04630]
- CI109_100788 (43590330): adiponectin receptor [K07297]
- CI109_100762 (43590355): adiponectin receptor [K07297]
- CI109_100516 (43592647): MFS transporter, MCT family, solute carrier family 16 (monocarboxylic acid transporters), member 10 [K08187]

This pathway is Hormone signaling - Kwoniella shandongensis.
KEGG pathway ksn04081
Class: Environmental Information Processing > Signaling molecules and interaction
